EMBL GEMs Clostridium lundense DSM 17049: Glycerophospholipid metabolism
Organism: Clostridium lundense DSM 17049
90 reactions and 13 genes.
The model file names no subsystems; reactions are grouped by the subsystem or pathway that their identifiers have in BiGG, VMH, KEGG or MetaCyc, so a group may be only a fragment of its pathway.

1. 2-acyl-glycerophospho-ethanolamine acyltransferase (n-C14:1)
   2-Acyl-sn-glycero-3-phosphoethanolamine (n-C14:1) + ATP + Tetradecenoate (n-C14:1) => AMP + Phosphatidylethanolamine (ditetradec-7-enoyl, n-C14:1) + Diphosphate  (cytosol)

2. Aldose reductase (acetol)
   Acetol + H+ + NADH => (R)-Propane-1,2-diol + NAD+  (cytosol)
   Genes: WP_027625765.1

3. Diacylglycerol kinase (n-C12:0)
   1,2-Diacyl-sn-glycerol (didodecanoyl, n-C12:0) + ATP => ADP + H+ + 1,2-didodecanoyl-sn-glycerol 3-phosphate  (cytosol)
   Genes: WP_027625046.1

4. CDP-diacylglycerol synthetase (n-C12:0), EC 2.7.7.41
   CTP + H+ + 1,2-didodecanoyl-sn-glycerol 3-phosphate => CDP-1,2-didodecanoylglycerol + Diphosphate  (cytosol)
   Genes: WP_027623460.1 or WP_027623471.1

5. Phosphatidylglycerol synthase (n-C12:0), EC 2.7.8.5
   CDP-1,2-didodecanoylglycerol + Glycerol 3-phosphate => CMP + H+ + Phosphatidylglycerophosphate (didodecanoyl, n-C12:0)  (cytosol)
   Genes: WP_027623482.1

6. Phosphatidylglycerol phosphate phosphatase (n-C14:0), EC 3.1.3.27
   H2O + Phosphatidylglycerophosphate (didodecanoyl, n-C12:0) => Phosphatidylglycerol (didodecanoyl, n-C12:0) + Phosphate  (cytosol)

7. Phosphatidylserine syntase (n-C12:0), EC 2.7.8.8
   CDP-1,2-didodecanoylglycerol + L-Serine => CMP + H+ + Phosphatidylserine (didodecanoyl, n-C12:0)  (cytosol)
   Genes: WP_027623720.1

8. Phosphatidylserine decarboxylase (n-C12:0), EC 4.1.1.65
   H+ + Phosphatidylserine (didodecanoyl, n-C12:0) => CO2 + Phosphatidylethanolamine (didodecanoyl, n-C12:0)  (cytosol)
   Genes: WP_027626469.1

9. Diacylglycerol kinase (n-C14:0)
   1,2-Diacyl-sn-glycerol (ditetradecanoyl, n-C14:0) + ATP => ADP + H+ + 1,2-ditetradecanoyl-sn-glycerol 3-phosphate  (cytosol)
   Genes: WP_027625046.1

10. CDP-diacylglycerol synthetase (n-C14:0), EC 2.7.7.41
   CTP + H+ + 1,2-ditetradecanoyl-sn-glycerol 3-phosphate => CDP-1,2-ditetradecanoylglycerol + Diphosphate  (cytosol)
   Genes: WP_027623460.1 or WP_027623471.1

11. Phosphatidylglycerol synthase (n-C14:0)
   CDP-1,2-ditetradecanoylglycerol + Glycerol 3-phosphate => CMP + H+ + Phosphatidylglycerophosphate (ditetradecanoyl, n-C14:0)  (cytosol)
   Genes: WP_027623482.1

12. Phosphatidylglycerol phosphate phosphatase (n-C14:0)
   H2O + Phosphatidylglycerophosphate (ditetradecanoyl, n-C14:0) => Phosphatidylglycerol (ditetradecanoyl, n-C14:0) + Phosphate  (cytosol)

13. Phosphatidylserine syntase (n-C14:0)
   CDP-1,2-ditetradecanoylglycerol + L-Serine => CMP + H+ + Phosphatidylserine (ditetradecanoyl, n-C14:0)  (cytosol)
   Genes: WP_027623720.1

14. Phosphatidylserine decarboxylase (n-C14:0)
   H+ + Phosphatidylserine (ditetradecanoyl, n-C14:0) => CO2 + Phosphatidylethanolamine (ditetradecanoyl, n-C14:0)  (cytosol)
   Genes: WP_027626469.1

15. Diacylglycerol kinase (n-C16:0), EC 2.7.1.107
   1,2-Diacyl-sn-glycerol (dihexadecanoyl, n-C16:0) + ATP => ADP + H+ + 1,2-dihexadecanoyl-sn-glycerol 3-phosphate  (cytosol)
   Genes: WP_027625046.1

16. CDP-diacylglycerol synthetase (n-C16:0), EC 2.7.7.41
   CTP + H+ + 1,2-dihexadecanoyl-sn-glycerol 3-phosphate => CDP-1,2-dihexadecanoylglycerol + Diphosphate  (cytosol)
   Genes: WP_027623460.1 or WP_027623471.1

17. Phosphatidylglycerol synthase (n-C16:0), EC 2.7.8.5
   CDP-1,2-dihexadecanoylglycerol + Glycerol 3-phosphate => CMP + H+ + Phosphatidylglycerophosphate (dihexadecanoyl, n-C16:0)  (cytosol)
   Genes: WP_027623482.1

18. Phosphatidylserine syntase (n-C16:0), EC 2.7.8.8
   CDP-1,2-dihexadecanoylglycerol + L-Serine => CMP + H+ + Phosphatidylserine (dihexadecanoyl, n-C16:0)  (cytosol)
   Genes: WP_027623720.1

19. Phosphatidylserine decarboxylase (n-C16:0), EC 4.1.1.65
   H+ + Phosphatidylserine (dihexadecanoyl, n-C16:0) => CO2 + Phosphatidylethanolamine (dihexadecanoyl, n-C16:0)  (cytosol)
   Genes: WP_027626469.1

20. Diacylglycerol kinase (n-C16:1)
   1,2-Diacyl-sn-glycerol (dihexadec-9-enoyl, n-C16:1) + ATP => ADP + H+ + 1,2-dihexadec-9-enoyl-sn-glycerol 3-phosphate  (cytosol)
   Genes: WP_027625046.1

21. CDP-diacylglycerol synthetase (n-C16:1), EC 2.7.7.41
   CTP + H+ + 1,2-dihexadec-9-enoyl-sn-glycerol 3-phosphate => CDP-1,2-dihexadec-9-enoylglycerol + Diphosphate  (cytosol)
   Genes: WP_027623460.1 or WP_027623471.1

22. Phosphatidylglycerol synthase (n-C16:1), EC 2.7.8.5
   CDP-1,2-dihexadec-9-enoylglycerol + Glycerol 3-phosphate => CMP + H+ + Phosphatidylglycerophosphate (dihexadec-9-enoyl, n-C16:1)  (cytosol)
   Genes: WP_027623482.1

23. Phosphatidylglycerol phosphate phosphatase (n-C16:1), EC 3.1.3.27
   H2O + Phosphatidylglycerophosphate (dihexadec-9-enoyl, n-C16:1) => Phosphatidylglycerol (dihexadec-9-enoyl, n-C16:1) + Phosphate  (cytosol)

24. Phosphatidylserine syntase (n-C16:1), EC 2.7.8.8
   CDP-1,2-dihexadec-9-enoylglycerol + L-Serine => CMP + H+ + Phosphatidylserine (dihexadec-9-enoyl, n-C16:1)  (cytosol)
   Genes: WP_027623720.1

25. Phosphatidylserine decarboxylase (n-C16:1), EC 4.1.1.65
   H+ + Phosphatidylserine (dihexadec-9-enoyl, n-C16:1) => CO2 + Phosphatidylethanolamine (dihexadec-9enoyl, n-C16:1)  (cytosol)
   Genes: WP_027626469.1

26. Diacylglycerol kinase (n-C18:0)
   1,2-Diacyl-sn-glycerol (dioctadecanoyl, n-C18:0) + ATP => ADP + H+ + 1,2-dioctadecanoyl-sn-glycerol 3-phosphate  (cytosol)
   Genes: WP_027625046.1

27. CDP-diacylglycerol synthetase (n-C18:0), EC 2.7.7.41
   CTP + H+ + 1,2-dioctadecanoyl-sn-glycerol 3-phosphate => CDP-1,2-dioctadecanoylglycerol + Diphosphate  (cytosol)
   Genes: WP_027623460.1 or WP_027623471.1

28. Phosphatidylglycerol synthase (n-C18:0), EC 2.7.8.5
   CDP-1,2-dioctadecanoylglycerol + Glycerol 3-phosphate => CMP + H+ + Phosphatidylglycerophosphate (dioctadecanoyl, n-C18:0)  (cytosol)
   Genes: WP_027623482.1

29. Phosphatidylglycerol phosphate phosphatase (n-C18:0), EC 3.1.3.27
   H2O + Phosphatidylglycerophosphate (dioctadecanoyl, n-C18:0) => Phosphatidylglycerol (dioctadecanoyl, n-C18:0) + Phosphate  (cytosol)

30. Phosphatidylserine syntase (n-C18:0), EC 2.7.8.8
   CDP-1,2-dioctadecanoylglycerol + L-Serine => CMP + H+ + Phosphatidylserine (dioctadecanoyl, n-C18:0)  (cytosol)
   Genes: WP_027623720.1

31. Phosphatidylserine decarboxylase (n-C18:0), EC 4.1.1.65
   H+ + Phosphatidylserine (dioctadecanoyl, n-C18:0) => CO2 + Phosphatidylethanolamine (dioctadecanoyl, n-C18:0)  (cytosol)
   Genes: WP_027626469.1

32. Diacylglycerol kinase (n-C18:1)
   1,2-Diacyl-sn-glycerol (dioctadec-11-enoyl, n-C18:1) + ATP => ADP + H+ + 1,2-dioctadec-11-enoyl-sn-glycerol 3-phosphate  (cytosol)
   Genes: WP_027625046.1

33. CDP-diacylglycerol synthetase (n-C18:1), EC 2.7.7.41
   CTP + H+ + 1,2-dioctadec-11-enoyl-sn-glycerol 3-phosphate => CDP-1,2-dioctadec-11-enoylglycerol + Diphosphate  (cytosol)
   Genes: WP_027623460.1 or WP_027623471.1

34. Phosphatidylglycerol synthase (n-C18:1), EC 2.7.8.5
   CDP-1,2-dioctadec-11-enoylglycerol + Glycerol 3-phosphate => CMP + H+ + Phosphatidylglycerophosphate (dioctadec-11-enoyl, n-C18:1)  (cytosol)
   Genes: WP_027623482.1

35. Phosphatidylglycerol phosphate phosphatase (n-C18:1), EC 3.1.3.27
   H2O + Phosphatidylglycerophosphate (dioctadec-11-enoyl, n-C18:1) => Phosphatidylglycerol (dioctadec-11-enoyl, n-C18:1) + Phosphate  (cytosol)

36. Phosphatidylserine syntase (n-C18:1), EC 2.7.8.8
   CDP-1,2-dioctadec-11-enoylglycerol + L-Serine => CMP + H+ + Phosphatidylserine (dioctadec-11-enoyl, n-C18:1)  (cytosol)
   Genes: WP_027623720.1

37. Phosphatidylserine decarboxylase (n-C18:1), EC 4.1.1.65
   H+ + Phosphatidylserine (dioctadec-11-enoyl, n-C18:1) => CO2 + Phosphatidylethanolamine (dioctadec-11-enoyl, n-C18:1)  (cytosol)
   Genes: WP_027626469.1

38. Lysophospholipase L2 (2-acylglycerophosphoethanolamine, n-C12:0)
   2-Acyl-sn-glycero-3-phosphoethanolamine (n-C12:0) + H2O => Dodecanoate (n-C12:0) + Sn-Glycero-3-phosphoethanolamine + H+  (cytosol)

39. Glycerophosphodiester phosphodiesterase (Glycerophosphoethanolamine), EC 3.1.4.46
   Sn-Glycero-3-phosphoethanolamine + H2O => Ethanolamine + Glycerol 3-phosphate + H+  (cytosol)
   Genes: WP_027625961.1 or WP_051542136.1

40. Glycerol-3-phosphate acyltransferase (C12:0), EC 2.3.1.15
   Dodecanoyl-ACP (n-C12:0ACP) + Glycerol 3-phosphate => 1-dodecanoyl-sn-glycerol 3-phosphate + Acyl carrier protein  (cytosol)
   Genes: WP_027623433.1

41. 1-tetradecanoyl-sn-glycerol 3-phosphate O-acyltransferase (n-C12:0), EC 2.3.1.51
   1-dodecanoyl-sn-glycerol 3-phosphate + Dodecanoyl-ACP (n-C12:0ACP) => Acyl carrier protein + 1,2-didodecanoyl-sn-glycerol 3-phosphate  (cytosol)
   Genes: WP_027623729.1 or WP_027624433.1

42. Glycerol-3-phosphate acyltransferase (C14:0), EC 2.3.1.15
   Glycerol 3-phosphate + Myristoyl-ACP (n-C14:0ACP) => 1-tetradecanoyl-sn-glycerol 3-phosphate + Acyl carrier protein  (cytosol)
   Genes: WP_027623433.1

43. 1-tetradecanoyl-sn-glycerol 3-phosphate O-acyltransferase (n-C14:0), EC 2.3.1.51
   1-tetradecanoyl-sn-glycerol 3-phosphate + Myristoyl-ACP (n-C14:0ACP) => Acyl carrier protein + 1,2-ditetradecanoyl-sn-glycerol 3-phosphate  (cytosol)
   Genes: WP_027623729.1 or WP_027624433.1

44. Glycerol-3-phosphate acyltransferase (C16:0), EC 2.3.1.15
   Glycerol 3-phosphate + Palmitoyl-ACP (n-C16:0ACP) => 1-hexadecanoyl-sn-glycerol 3-phosphate + Acyl carrier protein  (cytosol)
   Genes: WP_027623433.1

45. 1-hexadecanoyl-sn-glycerol 3-phosphate O-acyltransferase (n-C16:0), EC 2.3.1.51
   1-hexadecanoyl-sn-glycerol 3-phosphate + Palmitoyl-ACP (n-C16:0ACP) => Acyl carrier protein + 1,2-dihexadecanoyl-sn-glycerol 3-phosphate  (cytosol)
   Genes: WP_027623729.1 or WP_027624433.1

46. Glycerol-3-phosphate acyltransferase (C16:1), EC 2.3.1.15
   Glycerol 3-phosphate + Cis-hexadec-9-enoyl-[acyl-carrier protein] (n-C16:1) => 1-hexadec-9-enoyl-sn-glycerol 3-phosphate + Acyl carrier protein  (cytosol)
   Genes: WP_027623433.1

47. 1-hexadec-7-enoyl-sn-glycerol 3-phosphate O-acyltransferase (n-C16:1), EC 2.3.1.51
   1-hexadec-9-enoyl-sn-glycerol 3-phosphate + Cis-hexadec-9-enoyl-[acyl-carrier protein] (n-C16:1) => Acyl carrier protein + 1,2-dihexadec-9-enoyl-sn-glycerol 3-phosphate  (cytosol)
   Genes: WP_027623729.1 or WP_027624433.1

48. Glycerol-3-phosphate acyltransferase (C18:0), EC 2.3.1.15
   Glycerol 3-phosphate + Octadecanoyl-ACP (n-C18:0ACP) => 1-octadecanoyl-sn-glycerol 3-phosphate + Acyl carrier protein  (cytosol)
   Genes: WP_027623433.1

49. 1-octadecanoyl-sn-glycerol 3-phosphate O-acyltransferase (n-C18:0), EC 2.3.1.51
   1-octadecanoyl-sn-glycerol 3-phosphate + Octadecanoyl-ACP (n-C18:0ACP) => Acyl carrier protein + 1,2-dioctadecanoyl-sn-glycerol 3-phosphate  (cytosol)
   Genes: WP_027623729.1 or WP_027624433.1

50. Glycerol-3-phosphate acyltransferase (C18:1), EC 2.3.1.15
   Glycerol 3-phosphate + Cis-octadec-11-enoyl-[acyl-carrier protein] (n-C18:1) => 1-octadec-11-enoyl-sn-glycerol 3-phosphate + Acyl carrier protein  (cytosol)
   Genes: WP_027623433.1

51. 1-octadec-7-enoyl-sn-glycerol 3-phosphate O-acyltransferase (n-C18:1), EC 2.3.1.51
   1-octadec-11-enoyl-sn-glycerol 3-phosphate + Cis-octadec-11-enoyl-[acyl-carrier protein] (n-C18:1) => Acyl carrier protein + 1,2-dioctadec-11-enoyl-sn-glycerol 3-phosphate  (cytosol)
   Genes: WP_027623729.1 or WP_027624433.1

52. Glycerol-3-phosphate dehydrogenase (NAD), EC 1.1.1.94
   Glycerol 3-phosphate + NAD+ <=> Dihydroxyacetone phosphate + H+ + NADH  (cytosol)
   Genes: WP_027625818.1

53. Lysophospholipase L2 (2-acylglycerophosphoethanolamine, n-C14:0)
   2-Acyl-sn-glycero-3-phosphoethanolamine (n-C14:0) + H2O => Sn-Glycero-3-phosphoethanolamine + H+ + Tetradecanoate (n-C14:0)  (cytosol)

54. Lysophospholipase L2 (2-acylglycerophosphoethanolamine, n-C16:0), EC 3.1.1.5
   2-Acyl-sn-glycero-3-phosphoethanolamine (n-C16:0) + H2O => Sn-Glycero-3-phosphoethanolamine + H+ + Hexadecanoate (n-C16:0)  (cytosol)

55. 2-acyl-glycerophospho-glycerol acyltransferase (n-C16:0)
   2-Acyl-sn-glycero-3-phosphoglycerol (n-C16:0) + ATP + Hexadecanoate (n-C16:0) => AMP + Phosphatidylglycerol (dihexadecanoyl, n-C16:0) + Diphosphate  (cytosol)

56. Lysophospholipase L2 (2-acylglycerophosphoethanolamine, n-C16:1)
   2-Acyl-sn-glycero-3-phosphoethanolamine (n-C16:1) + H2O => Sn-Glycero-3-phosphoethanolamine + H+ + Hexadecenoate (n-C16:1)  (cytosol)

57. Lysophospholipase L2 (2-acylglycerophosphoethanolamine, n-C18:0), EC 3.1.1.5
   2-Acyl-sn-glycero-3-phosphoethanolamine (n-C18:0) + H2O => Sn-Glycero-3-phosphoethanolamine + H+ + Octadecanoate (n-C18:0)  (cytosol)

58. Lysophospholipase L2 (2-acylglycerophosphoethanolamine, n-C18:1)
   2-Acyl-sn-glycero-3-phosphoethanolamine (n-C18:1) + H2O => Sn-Glycero-3-phosphoethanolamine + H+ + Octadecenoate (n-C18:1)  (cytosol)

59. Lysophospholipase L2 (2-acylglycerophosphoglycerol, n-C16:0)
   2-Acyl-sn-glycero-3-phosphoglycerol (n-C16:0) + H2O => Glycerophosphoglycerol + H+ + Hexadecanoate (n-C16:0)  (cytosol)

60. Glycerophosphodiester phosphodiesterase (Glycerophosphoglycerol), EC 3.1.4.46
   Glycerophosphoglycerol + H2O => Glycerol + Glycerol 3-phosphate + H+  (cytosol)
   Genes: WP_027625961.1 or WP_051542136.1

61. Phosphatidate phosphatase (periplasmic, n-C16:0), EC 3.1.3.4
   H2O + 1,2-dihexadecanoyl-sn-glycerol 3-phosphate => 1,2-Diacyl-sn-glycerol (dihexadecanoyl, n-C16:0) + Phosphate  (periplasm)

62. Phosphatidylglycerol phosphate phosphatase (periplasm, n-C14:0), EC 3.1.3.27
   H2O + Phosphatidylglycerophosphate (didodecanoyl, n-C12:0) => Phosphatidylglycerol (didodecanoyl, n-C12:0) + Phosphate  (periplasm)

63. Cardiolipin synthase (periplasmic, n-C12:0)
   2 Phosphatidylglycerol (didodecanoyl, n-C12:0) <=> Cardiolipin (tetradodecanoyl, n-C12:0) + Glycerol  (periplasm)

64. Cardiolipin hydrolase (periplasm, n-C12:0)
   Cardiolipin (tetradodecanoyl, n-C12:0) + H2O => H+ + 1,2-didodecanoyl-sn-glycerol 3-phosphate + Phosphatidylglycerol (didodecanoyl, n-C12:0)  (periplasm)

65. Phosphatidate phosphatase (periplasmic, n-C12:0)
   H2O + 1,2-didodecanoyl-sn-glycerol 3-phosphate => 1,2-Diacyl-sn-glycerol (didodecanoyl, n-C12:0) + Phosphate  (periplasm)

66. Cardiolipin synthase (periplasmic, n-C14:0)
   2 Phosphatidylglycerol (ditetradecanoyl, n-C14:0) <=> Cardiolipin (tetratetradecanoyl, n-C14:0) + Glycerol  (periplasm)

67. Cardiolipin hydrolase (periplasm, n-C14:0)
   Cardiolipin (tetratetradecanoyl, n-C14:0) + H2O => H+ + 1,2-ditetradecanoyl-sn-glycerol 3-phosphate + Phosphatidylglycerol (ditetradecanoyl, n-C14:0)  (periplasm)

68. Phosphatidate phosphatase (periplasmic, n-C14:0)
   H2O + 1,2-ditetradecanoyl-sn-glycerol 3-phosphate => 1,2-Diacyl-sn-glycerol (ditetradecanoyl, n-C14:0) + Phosphate  (periplasm)

69. Cardiolipin synthase (periplasmic, n-C16:1)
   2 Phosphatidylglycerol (dihexadec-9-enoyl, n-C16:1) <=> Cardiolipin (tetrahexadec-9-enoyl, n-C16:1) + Glycerol  (periplasm)

70. Cardiolipin hydrolase (periplasm, n-C16:1)
   Cardiolipin (tetrahexadec-9-enoyl, n-C16:1) + H2O => H+ + 1,2-dihexadec-9-enoyl-sn-glycerol 3-phosphate + Phosphatidylglycerol (dihexadec-9-enoyl, n-C16:1)  (periplasm)

71. Phosphatidate phosphatase (periplasmic, n-C16:1)
   H2O + 1,2-dihexadec-9-enoyl-sn-glycerol 3-phosphate => 1,2-Diacyl-sn-glycerol (dihexadec-9-enoyl, n-C16:1) + Phosphate  (periplasm)

72. Cardiolipin synthase (periplasmic, n-C18:0)
   2 Phosphatidylglycerol (dioctadecanoyl, n-C18:0) <=> Cardiolipin (tetraoctadecanoyl, n-C18:0) + Glycerol  (periplasm)

73. Cardiolipin hydrolase (periplasm, n-C18:0)
   Cardiolipin (tetraoctadecanoyl, n-C18:0) + H2O => H+ + 1,2-dioctadecanoyl-sn-glycerol 3-phosphate + Phosphatidylglycerol (dioctadecanoyl, n-C18:0)  (periplasm)

74. Phosphatidate phosphatase (periplasmic, n-C18:0)
   H2O + 1,2-dioctadecanoyl-sn-glycerol 3-phosphate => 1,2-Diacyl-sn-glycerol (dioctadecanoyl, n-C18:0) + Phosphate  (periplasm)

75. Cardiolipin synthase (periplasmic, n-C18:1)
   2 Phosphatidylglycerol (dioctadec-11-enoyl, n-C18:1) <=> Cardiolipin (tetraoctadec-11-enoyl, n-C18:1) + Glycerol  (periplasm)

76. Cardiolipin hydrolase (periplasm, n-C18:1)
   Cardiolipin (tetraoctadec-11-enoyl, n-C18:1) + H2O => H+ + 1,2-dioctadec-11-enoyl-sn-glycerol 3-phosphate + Phosphatidylglycerol (dioctadec-11-enoyl, n-C18:1)  (periplasm)

77. Phosphatidate phosphatase (periplasmic, n-C18:1)
   H2O + 1,2-dioctadec-11-enoyl-sn-glycerol 3-phosphate => 1,2-Diacyl-sn-glycerol (dioctadec-11-enoyl, n-C18:1) + Phosphate  (periplasm)

78. Phosphatidylglycerol phosphate phosphatase (periplasm, n-C14:0)
   H2O + Phosphatidylglycerophosphate (ditetradecanoyl, n-C14:0) => Phosphatidylglycerol (ditetradecanoyl, n-C14:0) + Phosphate  (periplasm)

79. Phosphatidylglycerol phosphate phosphatase (periplasm, n-C16:0), EC 3.1.3.27
   H2O + Phosphatidylglycerophosphate (dihexadecanoyl, n-C16:0) => Phosphatidylglycerol (dihexadecanoyl, n-C16:0) + Phosphate  (periplasm)

80. Phospholipase A1 (phosphatidylglycerol, n-C16:0) (periplasm)
   H2O + Phosphatidylglycerol (dihexadecanoyl, n-C16:0) => 2-Acyl-sn-glycero-3-phosphoglycerol (n-C16:0) + H+ + Hexadecanoate (n-C16:0)  (periplasm)

81. Phosphatidylglycerol phosphate phosphatase (periplasm, n-C16:1), EC 3.1.3.27
   H2O + Phosphatidylglycerophosphate (dihexadec-9-enoyl, n-C16:1) => Phosphatidylglycerol (dihexadec-9-enoyl, n-C16:1) + Phosphate  (periplasm)

82. Phosphatidylglycerol phosphate phosphatase (periplasm, n-C18:0), EC 3.1.3.27
   H2O + Phosphatidylglycerophosphate (dioctadecanoyl, n-C18:0) => Phosphatidylglycerol (dioctadecanoyl, n-C18:0) + Phosphate  (periplasm)

83. Phosphatidylglycerol phosphate phosphatase (periplasm, n-C18:1), EC 3.1.3.27
   H2O + Phosphatidylglycerophosphate (dioctadec-11-enoyl, n-C18:1) => Phosphatidylglycerol (dioctadec-11-enoyl, n-C18:1) + Phosphate  (periplasm)

84. Phospholipase A1 (phosphatidylethanolamine, n-C12:0) (periplasm)
   H2O + Phosphatidylethanolamine (didodecanoyl, n-C12:0) => 2-Acyl-sn-glycero-3-phosphoethanolamine (n-C12:0) + Dodecanoate (n-C12:0) + H+  (periplasm)

85. Phospholipase A1 (phosphatidylethanolamine, n-C14:0) (periplasm)
   H2O + Phosphatidylethanolamine (ditetradecanoyl, n-C14:0) => 2-Acyl-sn-glycero-3-phosphoethanolamine (n-C14:0) + H+ + Tetradecanoate (n-C14:0)  (periplasm)

86. Phospholipase A1 (phosphatidylethanolamine, n-C14:1) (periplasm)
   H2O + Phosphatidylethanolamine (ditetradec-7-enoyl, n-C14:1) => 2-Acyl-sn-glycero-3-phosphoethanolamine (n-C14:1) + H+ + Tetradecenoate (n-C14:1)  (periplasm)

87. Phospholipase A1 (phosphatidylethanolamine, n-C16:0) (periplasm), EC 3.1.1.32
   H2O + Phosphatidylethanolamine (dihexadecanoyl, n-C16:0) => 2-Acyl-sn-glycero-3-phosphoethanolamine (n-C16:0) + H+ + Hexadecanoate (n-C16:0)  (periplasm)

88. Phospholipase A1 (phosphatidylethanolamine, n-C16:1) (periplasm)
   H2O + Phosphatidylethanolamine (dihexadec-9enoyl, n-C16:1) => 2-Acyl-sn-glycero-3-phosphoethanolamine (n-C16:1) + H+ + Hexadecenoate (n-C16:1)  (periplasm)

89. Phospholipase A1 (phosphatidylethanolamine, n-C18:0) (periplasm), EC 3.1.1.32
   H2O + Phosphatidylethanolamine (dioctadecanoyl, n-C18:0) => 2-Acyl-sn-glycero-3-phosphoethanolamine (n-C18:0) + H+ + Octadecanoate (n-C18:0)  (periplasm)

90. Phospholipase A1 (phosphatidylethanolamine, n-C18:1) (periplasm)
   H2O + Phosphatidylethanolamine (dioctadec-11-enoyl, n-C18:1) => 2-Acyl-sn-glycero-3-phosphoethanolamine (n-C18:1) + H+ + Octadecenoate (n-C18:1)  (periplasm)